Selenocompound metabolism - Canis lupus familiaris (dog)
KEGG pathway cfa00450
Organism: Canis lupus familiaris (dog) (Eukaryotes > Animals > Mammals > Carnivora)
The steps and any description are KEGG's general ones. This genome's genes are matched to them by orthology.
Class: Metabolism > Metabolism of other amino acids

[Reactions]
L-Selenocysteine => L-Alanine + Hydrogen selenide. L-Selenocysteine + Reduced acceptor <=> Hydrogen selenide + L-Alanine + Acceptor (R03599, EC 4.4.1.16). Catalysed by selenocysteine lyase: SCLY (477422).
Hydrogen selenide => Selenophosphoric acid. ATP + Hydrogen selenide + H2O <=> AMP + Selenophosphoric acid + Orthophosphate (R03595, EC 2.7.9.3). Catalysed by selenide, water dikinase: SEPHS2 (489904), SEPHS1 (477999), 100684412.
O-Phosphoseryl-tRNA(Sec) + Selenophosphoric acid => L-Selenocysteinyl-tRNA(Sec). O-Phosphoseryl-tRNA(Sec) + Selenophosphoric acid + H2O <=> L-Selenocysteinyl-tRNA(Sec) + 2 Orthophosphate (R08224, EC 2.9.1.2). Catalysed by O-phospho-L-seryl-tRNASec:L-selenocysteinyl-tRNA synthase: SEPSECS (488852).
Selenate => Adenylyl selenate. ATP + Selenate <=> Diphosphate + Adenylyl selenate (R04929, EC 2.7.7.4). Catalysed by 3'-phosphoadenosine 5'-phosphosulfate synthase: PAPSS2 (486463), PAPSS1 (478504).
Se-Methyl-L-selenocysteine => Methaneselenol. Se-Methyl-L-selenocysteine + H2O <=> Pyruvate + Ammonia + Methaneselenol (R09366, EC 4.4.1.1, 4.4.1.13). Catalysed by kynurenine---oxoglutarate transaminase / cysteine-S-conjugate beta-lyase / glutamine---phenylpyruvate transaminase: KYAT3 (479959), KYAT1 (491310); cystathionine gamma-lyase: CTH (479991).
Se-Methyl-L-selenocysteine => Methylselenopyruvate. Se-Methyl-L-selenocysteine + 4-Methylthio-2-oxobutanoic acid <=> Methylselenopyruvate + L-Methionine (R09373, EC 2.6.1.-). Catalysed by kynurenine---oxoglutarate transaminase / cysteine-S-conjugate beta-lyase / glutamine---phenylpyruvate transaminase: KYAT3, KYAT1.
L-Selenocystathionine => Selenohomocysteine. L-Selenocystathionine + H2O <=> Selenohomocysteine + Ammonia + Pyruvate (R04941, EC 4.4.1.13). Catalysed by kynurenine---oxoglutarate transaminase / cysteine-S-conjugate beta-lyase / glutamine---phenylpyruvate transaminase: KYAT3, KYAT1.
Selenohomocysteine => L-Selenomethionine. Selenohomocysteine + 5-Methyltetrahydropteroyltri-L-glutamate <=> L-Selenomethionine + Tetrahydropteroyltri-L-glutamate (R09365, EC 2.1.1.13). Catalysed by 5-methyltetrahydrofolate--homocysteine methyltransferase: MTR (479190).
L-Selenomethionine => Methaneselenol. L-Selenomethionine + H2O <=> Methaneselenol + Ammonia + 2-Oxobutanoate (R04770, EC 4.4.1.1). Catalysed by cystathionine gamma-lyase: CTH.
L-Selenomethionine => Selenomethionyl-tRNA(Met). ATP + L-Selenomethionine + tRNA(Met) <=> AMP + Diphosphate + Selenomethionyl-tRNA(Met) (R04773, EC 6.1.1.10). Catalysed by methionyl-tRNA synthetase: MARS1 (474414), MARS2 (106557464).
Selenite => Hydrogen selenide. Hydrogen selenide + 3 NADP+ + 3 H2O <=> Selenite + 3 NADPH + 5 H+ (R03596, EC 1.8.1.9). Catalysed by thioredoxin reductase (NADPH): TXNRD1 (474536), TXNRD3 (484619), TXNRD2 (608155).
L-Seryl-tRNA(Sec) => O-Phosphoseryl-tRNA(Sec). L-Seryl-tRNA(Sec) + ATP <=> O-Phosphoseryl-tRNA(Sec) + ADP (R08223, EC 2.7.1.164). Catalysed by O-phosphoseryl-tRNA(Sec) kinase: PSTK (477855).
Methylselenic acid => Methaneselenol. 2 NADPH + 2 H+ + Methylselenic acid <=> 2 NADP+ + 2 H2O + Methaneselenol (R09372, EC 1.8.1.9). Catalysed by thioredoxin reductase (NADPH): TXNRD1, TXNRD3, TXNRD2.

[Compounds on the reference map, across all species]
Protein; L-Alanine; Hydrogen selenide; Dimethyl selenide; Selenophosphoric acid; L-Selenomethionine; Selenomethionyl-tRNA(Met); Selenite; Adenylyl selenate; L-Selenocysteine; Se-Methyl-L-selenocysteine; Se-Methylselenomethionine; gamma-Glutamyl-Se-methylselenocysteine; Selenate; Selenohomocysteine; L-Selenocystathionine; Methaneselenol; L-Seryl-tRNA(Sec); L-Selenocysteinyl-tRNA(Sec); O-Phosphoseryl-tRNA(Sec); Selenodiglutathione; Glutathioselenol; Trimethylselenonium; 1-Methylseleno-N-acetyl-D-galactosamine; Methylselenic acid; Methylselenopyruvate; Methylselenocysteine Se-oxide

[References]
Hoefig CS et al. Comparison of different selenocompounds with respect to nutritional value vs. toxicity using liver cells in culture. J Nutr Biochem 22:945-55 (2011) doi:10.1016/j.jnutbio.2010.08.006
McKenzie MJ et al. Accumulation of an organic anticancer selenium compound in a transgenic Solanaceous species shows wider applicability of the selenocysteine methyltransferase transgene from selenium hyperaccumulators. Transgenic Res 18:407-24 (2009) doi:10.1007/s11248-008-9233-0
Pinto JT et al. Chemopreventive mechanisms of alpha-keto acid metabolites of naturally occurring organoselenium compounds. Amino Acids 41:29-41 (2011) doi:10.1007/s00726-010-0578-3
Suzuki KT et al. Selenocysteine beta-lyase and methylselenol demethylase in the metabolism of Se-methylated selenocompounds into selenide. Biochim Biophys Acta 1770:1053-61 (2007) doi:10.1016/j.bbagen.2007.03.007
Gromer S and Gross JH. Methylseleninate is a substrate rather than an inhibitor of mammalian thioredoxin reductase. Implications for the antitumor effects of selenium. J Biol Chem 277:9701-6 (2002) doi:10.1074/jbc.M109234200
